Organism: Tolypocladium ophioglossoides CBS 100239. Proteins placed by automatic annotation (unreviewed entries).

Other members. Genes: TOPH_02169 (A0A0L0NGM6)

Pathway: L-lysine degradation via saccharopine pathway (amino-acid degradation) in Tolypocladium ophioglossoides CBS 100239.
